Apoptosis - multiple species - Nomascus leucogenys (northern white-cheeked gibbon)
KEGG pathway nle04215
Organism: Nomascus leucogenys (northern white-cheeked gibbon) (Eukaryotes > Animals > Mammals > Primates)
Projected from a reference pathway through KEGG orthologs, so not all of it need apply to this organism.
Class: Cellular Processes > Cell growth and death

Apoptosis is an evolutionarily conserved process used by multicellular organisms to developmentally regulate cell number or to eliminate cells that are potentially detrimental to the organism. The major players are caspases, caspase inhibitors, members of the Bcl-2 family of pro- and anti-apoptotic proteins and adaptors of the Ced-4/APAF-1 type. Mammals, by comparison with Caenorhabditis and Drosophila, exhibit highly complex extrinsic and intrinsic pathways for apoptosis induction. However, recent analyses of whole genome sequences from cnidarians (e.g. Hydra) suggest that the caspase and Bcl-2 families were already highly complex in cnidarians and that Caenorhabditis and Drosophila lost many of the genes involved in apoptosis.

Interactions and regulation (reference wiring, genes placed by orthology):
- TNFRSF1A activates FADD.
- FADD activates CASP8.
- BID group (BID, BCL2L11, PMAIP1, BBC3) inhibits BCL2/BCL2L1.
- BCL2/BCL2L1 inhibits BAX and BAK1.
- DIABLO inhibits BIRC3 group (BIRC3, BIRC2, XIAP, BIRC5).
- BIRC3 group inhibits CASP9 and CASP3.
- CASP9 activates CASP3.
- HTRA2 inhibits BIRC3 group.
- SEPTIN4/115830458 [SEPT4]/100581739 [SEPT4] inhibits BIRC3 group.
- 100603746 [CYC] group (100603746 [CYC], 100600457 [CYC], 100580069 [CYC], 100598207 [CYC], 100599727 [CYC], 101179576 [CYC], 100604294 [CYC]) activates APAF1.
- APAF1 activates CASP9.
- MAPK9/MAPK8/MAPK10 indirectly activates APAF1.
- NGFR activates FADD.
- BCL2L1 inhibits BAK1.

Genes:
- TNFRSF1A (100581749): tumor necrosis factor receptor superfamily member 1A isoform X4 [K03158]
- FADD (100607557): FAS-associated death domain protein [K02373]
- CASP8 (100586183): caspase-8 isoform X1 [K04398; EC 3.4.22.61]
- CASP3 (100585064): caspase-3 isoform X3 [K02187; EC 3.4.22.56]
- BID (100580571): BH3-interacting domain death agonist [K04726]
- BCL2L11 (100594069): bcl-2-like protein 11 isoform X1 [K16341]
- PMAIP1 (100593765): phorbol-12-myristate-13-acetate-induced protein 1 [K10131]
- BBC3 (100588342): bcl-2-binding component 3 isoform X1 [K10132]
- BCL2 (100599011): apoptosis regulator Bcl-2 [K02161]
- BCL2L1 (100595330): bcl-2-like protein 1 [K04570]
- BAX (100593013): apoptosis regulator BAX isoform X1 [K02159]
- BAK1 (100588483): bcl-2 homologous antagonist/killer isoform X1 [K14021]
- 100603746: cytochrome c [K08738]
- 100600457: cytochrome c [K08738]
- 100580069: cytochrome c [K08738]
- 100598207: cytochrome c [K08738]
- 100599727: cytochrome c [K08738]
- 101179576: cytochrome c [K08738]
- 100604294: cytochrome c [K08738]
- APAF1 (100590369): apoptotic protease-activating factor 1 isoform X1 [K02084]
- CASP9 (100597173): caspase-9 isoform X1 [K04399; EC 3.4.22.62]
- DIABLO (100604539): diablo homolog, mitochondrial isoform X1 [K10522]
- HTRA2 (100591213): serine protease HTRA2, mitochondrial isoform X2 [K08669; EC 3.4.21.108]
- SEPTIN4 (100580310): septin-4 isoform X2 [K16943]
- 115830458: septin-4-like isoform X1 [K16943]
- 100581739: uncharacterized protein C17orf47 [K16943]
- BIRC3 (100579740): baculoviral IAP repeat-containing protein 3 [K16060]
- BIRC2 (100580307): baculoviral IAP repeat-containing protein 2 [K16060]
- XIAP (100597865): E3 ubiquitin-protein ligase XIAP isoform X4 [K04725; EC 2.3.2.27]
- BIRC5 (100598415): baculoviral IAP repeat-containing protein 5 isoform X1 [K08731]
- MAPK9 (100581677): mitogen-activated protein kinase 9 isoform X1 [K04440; EC 2.7.11.24]
- MAPK8 (100605285): mitogen-activated protein kinase 8 isoform X1 [K04440; EC 2.7.11.24]
- MAPK10 (100602081): mitogen-activated protein kinase 10 isoform X2 [K04440; EC 2.7.11.24]
- BOK (100595488): bcl-2-related ovarian killer protein [K02561]
- BIRC7 (100586363): baculoviral IAP repeat-containing protein 7 isoform X1 [K16061]
- NGFR (100597065): tumor necrosis factor receptor superfamily member 16 [K02583]
- 100602197: beclin-2 [K08334]
- BECN1 (100605745): beclin-1 isoform X1 [K08334]
- BECN2 (115835078): beclin-2 [K08334]
- BIRC6 (100601939): baculoviral IAP repeat-containing protein 6 isoform X4 [K10586; EC 2.3.2.23]

Related pathways:
- Apoptosis
